Paracoccidioides brasiliensis Pb03 (Parbr1)
===========================================

Carbohydrate-active enzymes of this genome, by CAZy family (JGI protein ids).
Taxonomy ID: 482561
Lineage: cellular organisms; Eukaryota; Opisthokonta; Fungi; Dikarya; Ascomycota; saccharomyceta; Pezizomycotina; leotiomyceta; Eurotiomycetes; Eurotiomycetidae; Onygenales; Ajellomycetaceae; Paracoccidioides; Paracoccidioides brasiliensis
PMID: 22046142
Glycoside Hydrolases (GH) in 75 proteins; GlycosylTransferases (GT) in 63 proteins; Carbohydrate Esterases (CE) in 4 proteins; Auxiliary Activitys (AA) in 15 proteins; Carbohydrate-Binding Modules (CBM) in 9 proteins

GH2 (2): 2895; 5161
GH3 (4): 3565; 6360; 4020; 3944
GH5 (3): 1535; 3297; 3499
GH13 (3): 5164; 1218; 2747
GH13+GH133 (1): 1754
GH13+GT5 (1): 726
GH15+CBM20 (1): 5165
GH16 (7): 7164; 3407; 3485; 1077; 905; 2834; 2759
GH17 (3): 199; 6567; 5926
GH18 (5): 883; 4502; 1420; 6068; 3268
GH20 (3): 1189; 1607; 3404
GH24 (1): 6293
GH27 (1): 3664
GH31 (2): 1000; 6094
GH36 (1): 626
GH37 (2): 3638; 4963
GH38 (1): 3231
GH43 (2): 5615; 5766
GH47 (7): 1165; 6610; 2863; 3153; 6570; 1994; 4554
GH51 (1): 7046
GH55 (4): 841; 6023; 1209; 1452
GH63 (1): 6411
GH65+CBMnc (1): 5637
GH72 (2): 4283; 831
GH72+CBM43 (1): 6563
GH76 (4): 1485; 6349; 5664; 4971
GH81 (1): 1623
GH92 (2): 2019; 6365
GH125 (1): 4546
GH128 (1): 3396
GH132 (1): 7240
GHnc (3): 2243; 2743; 7276
GT1 (5): 6211; 6171; 4981; 2354; 1270
GT2 (9): 2231; 2887; 2269; 3763; 1651; 1653; 203; 373; 1952
GT3 (1): 7509
GT4 (4): 3818; 1332; 2511; 6665
GT8 (2): 7241; 4010
GT15 (3): 6838; 7475; 7000
GT20 (2): 6546; 4654
GT21 (1): 6048
GT22 (5): 4375; 7568; 4822; 4823; 5033
GT24 (1): 2359
GT31 (1): 1687
GT32 (5): 5904; 2055; 7728; 2825; 3814
GT33 (1): 2311
GT34 (2): 5111; 5732
GT35 (1): 1996
GT39 (3): 7788; 84; 7423
GT41 (1): 1364
GT48 (1): 6564
GT50 (1): 3780
GT57 (1): 4539
GT58 (1): 6981
GT59 (1): 4753
GT62 (3): 6180; 846; 957
GT69 (2): 6793; 2208
GT71 (3): 2813; 1152; 5458
GT90 (2): 5969; 4012
CE5 (1): 6289
CE9 (1): 3951
CE16 (1): 1706
AA1 (3): 738; 7712; 7228
AA2 (2): 2036; 720
AA3 (6): 113; 635; 7719; 3949; 4181; 2049
AA5 (1): 887
AA11 (3): 1101; 7456; 1316
CBM18+CBM18 (1): 2384
CBM18+CE4 (1): 6656
CBM21 (1): 7197
CBM48 (1): 2094
CBM48+CBM48 (1): 2589
CBM48+GH13 (1): 2481